One subsystem of Gut microbiome atlas model msp_1661, a genome-scale metabolic model of unclassified Acholeplasmatales (metagenomic species pangenome msp_1661): 12 reactions.
The model file names no subsystems; reactions are grouped by the subsystem or pathway that their identifiers have in BiGG, VMH, KEGG or MetaCyc, so a group may be only a fragment of its pathway.

reaction | equation | compartment | EC | gene rule | PMID
5,6,7,8-Tetrahydrofolate:NAD+ oxidoreductase | NADH + H+ + Dihydrofolate → NAD + Tetrahydrofolate | cytosol | 1.5.1.3 | - | -
Formate:tetrahydrofolate ligase (ADP-forming) | ATP + Formate + Tetrahydrofolate → ADP + Phosphate + 10-Formyltetrahydrofolate | cytosol | 3.5.4.9, 6.3.4.3 | - | -
5,10-Methenyltetrahydrofolate 5-hydrolase(decyclizing) | H2O + 5-10-Methenyltetrahydrofolate ⇌ H+ + 10-Formyltetrahydrofolate | cytosol | 3.5.4.9, 6.3.4.3 | - | -
10-Formyltetrahydrofolate:L-methionyl-tRNA N-formyltransferase | 10-Formyltetrahydrofolate + L-Methionyl-tRNA → H+ + Tetrahydrofolate + N-Formylmethionyl-tRNA | cytosol | 2.1.2.9 | - | -
dihydrofolate reductase | 2 NADP + Tetrahydrofolate → 2 NADPH + 2 H+ + Folate | cytosol | 1.5.1.3 | - | -
5,6,7,8-Tetrahydrofolate:NAD+ oxidoreductase | 2 NAD + Tetrahydrofolate ⇌ 2 NADH + 2 H+ + Folate | cytosol | 1.5.1.3 | - | -
5,6,7,8-Tetrahydrofolate:NADP+ oxidoreductase | NADPH + H+ + Dihydrofolate → NADP + Tetrahydrofolate | cytosol | 1.5.1.3 | - | -
5,10-methylenetetrahydrofolate:NADP+ oxidoreductase | NADP + 5-10-Methylenetetrahydrofolate ⇌ NADPH + 5-10-Methenyltetrahydrofolate | cytosol | 1.5.1.5 | - | -
rxn03005 | H2O + 5-10-Methenyltetrahydrofolate + GAR → 2 H+ + Tetrahydrofolate + N-Formyl-GAR | cytosol | 2.1.2.2 | - | -
Dihydrofolate:NAD+ oxidoreductase | NAD + Dihydrofolate → NADH + H+ + Folate | cytosol | 1.5.1.3 | - | -
Dihydrofolate:NADP+ oxidoreductase | NADP + Dihydrofolate → NADPH + H+ + Folate | cytosol | 1.5.1.3 | - | -
5-methyltetrahydrofolate:ferredoxin oxidoreductase | 2 H+ + 5-10-Methylenetetrahydrofolate + 2 Reducedferredoxin → 5-Methyltetrahydrofolate + 2 Oxidizedferredoxin | cytosol | 1.5.7.1 | - | -

Subsystem: One carbon pool by folate